Cellular respiration > tricarboxylic acid cycle > aconitase
Capsicum annuum, MapMan bin assignment (PLAZA 5.0)

Identifier: 2.3.2
Parent bin: Cellular respiration > tricarboxylic acid cycle

Genes assigned to this bin (4):
CAN.G1740.7, CAN.G337.137, CAN.G1740.6, CAN.G80.45
